One subsystem of AGORA2 Collinsella aerofaciens ERR2230112, a genome-scale metabolic model of Collinsella aerofaciens ERR2230112, version 2.01: 8 reactions and 7 genes.

1. 4-amino-5-hydroxymethyl-2-methylpyrimidine synthetase
   5-amino-1-(5-phospho-D-ribosyl)imidazole + Water => 4-Amino-5-hydroxymethyl-2-methylpyrimidine + glycolaldehyde + 0.5 O2 + hydrogenphosphate  (cytosol)
   Genes: ERR2230112.contigs.RAST.CDS.1837

2. hydroxymethylpyrimidine kinase (ATP), EC 2.7.1.49
   4-Amino-5-hydroxymethyl-2-methylpyrimidine + ATP => 4-Amino-2-methyl-5-phosphomethylpyrimidine + ADP + proton  (cytosol)
   Genes: ERR2230112.contigs.RAST.CDS.1836

3. phosphomethylpyrimidine kinase, EC 2.7.4.7
   4-Amino-2-methyl-5-phosphomethylpyrimidine + ATP => 2-Methyl-4-amino-5-hydroxymethylpyrimidine diphosphate + ADP  (cytosol)
   Genes: ERR2230112.contigs.RAST.CDS.1836

4. thiamine-phosphate diphosphorylase, EC 2.5.1.3
   2-Methyl-4-amino-5-hydroxymethylpyrimidine diphosphate + 4-Methyl-5-(2-phosphoethyl)-thiazole + proton => Diphosphate + Thiamin monophosphate  (cytosol)
   Genes: ERR2230112.contigs.RAST.CDS.770

5. 4-amino-2-methyl-5-phosphomethylpyrimidine synthetase
   5-amino-1-(5-phospho-D-ribosyl)imidazole + Water + Nicotinamide adenine dinucleotide => 4-Amino-2-methyl-5-phosphomethylpyrimidine + 2 Formate + 3 proton + Nicotinamide adenine dinucleotide - reduced  (cytosol)

6. hydroxyethylthiazole kinase, EC 2.7.1.50
   4-Methyl-5-(2-hydroxyethyl)-thiazole + ATP => 4-Methyl-5-(2-phosphoethyl)-thiazole + ADP + proton  (cytosol)
   Genes: ERR2230112.contigs.RAST.CDS.768

7. thiazole phosphate synthesis
   ATP + L-cysteine + 1-deoxy-D-xylulose 5-phosphate + L-tyrosine => 4-Hydroxy-benzyl alcohol + 4-Methyl-5-(2-phosphoethyl)-thiazole + L-alanine + AMP + Carbon dioxide + Water + proton + Diphosphate  (cytosol)
   Genes: unknown genes and (ERR2230112.contigs.RAST.CDS.1786 or ERR2230112.contigs.RAST.CDS.1870)

8. Thiamin Pyrophosphokinase (Ec 2.7.6.2)
   ATP + Thiamin => AMP + proton + Thiamine diphosphate  (cytosol)
   Genes: ERR2230112.contigs.RAST.CDS.1395

Genes: ERR2230112.contigs.RAST.CDS.1837, ERR2230112.contigs.RAST.CDS.768, ERR2230112.contigs.RAST.CDS.1836, ERR2230112.contigs.RAST.CDS.1786, ERR2230112.contigs.RAST.CDS.1870, ERR2230112.contigs.RAST.CDS.1395, ERR2230112.contigs.RAST.CDS.770

Subsystem: Thiamine metabolism